External stimuli response > symbiont > symbiosis signalling pathway > transcription factor (NIN)
Hordeum vulgare, MapMan bin assignment (PLAZA 5.0)

Identifier: 26.10.1.8
Parent bin: External stimuli response > symbiont > symbiosis signalling pathway

Genes assigned to this bin (7):
Horvu_MOREX_4H01G484800, Horvu_MOREX_5H01G514200, Horvu_MOREX_4H01G094100, Horvu_MOREX_3H01G208100, Horvu_MOREX_2H01G517100, Horvu_MOREX_5H01G684500, Horvu_MOREX_6H01G120700
